A KEGG organism pathway
Organism: Rhinopithecus roxellana (golden snub-nosed monkey) (Eukaryotes > Animals > Mammals > Primates)
Derived from the reference map by orthology, which does not show that the pathway is active here.

[Interactions and regulation (reference wiring, genes placed by orthology)]
* Key: -> activation, -| inhibition, => induced expression, =| repressed expression, --- binding, -+- dissociation, ..> indirect effect, -/- lost interaction, ... state change.
* 104661905 [MHC1] group (104661905 [MHC1], 104666183 [MHC1], 104668193 [MHC1], 104668434 [MHC1], 104670209 [MHC1], 104673193 [MHC1], 104674706 [MHC1], 104676771 [MHC1], 104676774 [MHC1], 104677089 [MHC1], 104678084 [MHC1], 104678248 [MHC1], 115897009 [MHC1]) -> 104681408 [TRBV]/104681410 [TRBV]
* CD80/CD86 -> CD28
* FASLG -> FAS
* 104657985 [MHC2] group (104657985 [MHC2], 104657986 [MHC2], 104666619 [MHC2], 104666621 [MHC2], 104666623 [MHC2], 104673840 [MHC2], 104673850 [MHC2], 104673860 [MHC2], 104673868 [MHC2], 104673877 [MHC2], 104673884 [MHC2]) -> 104681408 [TRBV]/104681410 [TRBV]
* CD40LG -> CD40
* 104664696 [IGH]/104674294 [IGH]/104677074 [IGH] --- 104666183 [MHC1] group (104661905 [MHC1], 104666183 [MHC1], 104668193 [MHC1], 104668434 [MHC1], 104670209 [MHC1], 104673193 [MHC1], 104674706 [MHC1], 104676771 [MHC1], 104676774 [MHC1], 104677089 [MHC1], 104678084 [MHC1], 104678248 [MHC1], 115897009 [MHC1], 104657985 [MHC2], 104657986 [MHC2], 104666619 [MHC2], 104666621 [MHC2], 104666623 [MHC2], 104673840 [MHC2], 104673850 [MHC2], 104673860 [MHC2], 104673868 [MHC2], 104673877 [MHC2], 104673884 [MHC2])

[Genes]
* GZMB (104662660): granzyme B [K01353; EC 3.4.21.79]
* TNF (104661913): tumor necrosis factor isoform X1 [K03156]
* CD40 (104678812): tumor necrosis factor receptor superfamily member 5 isoform X1 [K03160]
* CD40LG (104682444): CD40 ligand [K03161]
* FASLG (104669600): tumor necrosis factor ligand superfamily member 6 [K04389]
* FAS (104675147): tumor necrosis factor receptor superfamily member 6 isoform X1 [K04390]
* IFNG (104664085): interferon gamma [K04687]
* IL12A (104665012): interleukin-12 subunit alpha isoform X1 [K05406]
* CD80 (104657616): T-lymphocyte activation antigen CD80 [K05412]
* CD86 (104667916): T-lymphocyte activation antigen CD86 isoform X1 [K05413]
* IL12B (104669104): interleukin-12 subunit beta [K05425]
* IL5 (104659838): interleukin-5 [K05428]
* IL2 (104661748): interleukin-2 [K05429]
* IL4 (104659834): interleukin-4 isoform X1 [K05430]
* IL10 (104661740): interleukin-10 [K05443]
* CD28 (104653590): T-cell-specific surface glycoprotein CD28 isoform X3 [K06470]
* 104661905: saoe class I histocompatibility antigen, A alpha chain-like [K06751]
* 104666183: popy class I histocompatibility antigen, alpha chain E isoform X1 [K06751]
* 104668193: LOW QUALITY PROTEIN: HLA class I histocompatibility antigen, B-42 alpha chain-like [K06751]
* 104668434: HLA class I histocompatibility antigen, A-30 alpha chain isoform X1 [K06751]
* 104670209: patr class I histocompatibility antigen, B-2 alpha chain isoform X1 [K06751]
* 104673193: LOW QUALITY PROTEIN: HLA class I histocompatibility antigen, B-14 alpha chain [K06751]
* 104674706: LOW QUALITY PROTEIN: class I histocompatibility antigen, Gogo-B*0101 alpha chain-like [K06751]
* 104676771: mamu class I histocompatibility antigen, alpha chain F [K06751]
* 104676774: class I histocompatibility antigen, Gogo-B*0101 alpha chain-like [K06751]
* 104677089: class I histocompatibility antigen, Gogo-B*0102 alpha chain-like isoform X1 [K06751]
* 104678084: HLA class I histocompatibility antigen, B-38 alpha chain-like [K06751]
* 104678248: LOW QUALITY PROTEIN: HLA class I histocompatibility antigen, B-67 alpha chain [K06751]
* 115897009: HLA class I histocompatibility antigen, B-15 alpha chain-like [K06751]
* 104657985: HLA class II histocompatibility antigen, DP alpha 1 chain [K06752]
* 104657986: HLA class II histocompatibility antigen, DP beta 1 chain [K06752]
* 104666619: HLA class II histocompatibility antigen, DO alpha chain isoform X1 [K06752]
* 104666621: HLA class II histocompatibility antigen, DM alpha chain isoform X1 [K06752]
* 104666623: HLA class II histocompatibility antigen, DM beta chain isoform X1 [K06752]
* 104673840: HLA class II histocompatibility antigen, DO beta chain [K06752]
* 104673850: HLA class II histocompatibility antigen, DQ beta 1 chain isoform X1 [K06752]
* 104673860: HLA class II histocompatibility antigen, DQ alpha 1 chain [K06752]
* 104673868: HLA class II histocompatibility antigen, DRB1-10 beta chain [K06752]
* 104673877: HLA class II histocompatibility antigen, DRB1-1 beta chain [K06752]
* 104673884: mamu class II histocompatibility antigen, DR alpha chain [K06752]
* 104664696: immunoglobulin heavy chain [K06856]
* 104674294: immunoglobulin heavy chain [K06856]
* 104677074: immunoglobulin heavy chain [K06856]
* PRF1 (104661986): perforin-1 [K07818]
* 104681408: T-cell receptor beta chain V region [K10785]
* 104681410: T-cell receptor beta chain V region [K10785]

Name of this pathway: Allograft rejection - Rhinopithecus roxellana (golden snub-nosed monkey)
KEGG pathway rro05330
Class: Human Diseases > Immune disease
